Bacterial secretion system - Geoglobus ahangari
KEGG pathway gah03070
Organism: Geoglobus ahangari (Prokaryotes > Archaea > Methanobacteriota > Geoglobus)
The steps and any description are KEGG's general ones. This genome's genes are matched to them by orthology.
Class: Environmental Information Processing > Membrane transport

Gram-negative bacteria secrete a wide range of proteins whose functions include biogenesis of organelles, such as pilli and flagella, nutrient acquisition, virulence, and efflux of drugs and other toxins. Six distinct secretion systems have been shown to mediate protein export through the inner and outer membranes of Gram-negative bacteria. These pathways are highly conserved throughout the Gram-negative bacterial species. In Gram-positive bacteria, secreted proteins are commonly translocated across the single membrane by the Sec pathway or the two-arginine (Tat) pathway.

## Genes
GAH_00365: protein translocase subunit secY/sec61 alpha [K03076]
GAH_00142: signal recognition particle-docking protein FtsY [K03110]
GAH_01619: signal recognition particle subunit FFH/SRP54 {srp54} [K03106; EC 3.6.5.4]
GAH_02019: twin arginine-targeting protein translocase, TatA/E family [K03116]
GAH_02020: Sec-independent protein secretion pathway component [K03117]
GAH_00597: Sec-independent protein secretion pathway component TatC [K03118]
GAH_00856: Twin arginine targeting {Tat} protein translocase TatC [K03118]
